Organism: Sorghum bicolor
Source: MapMan bin assignment (PLAZA 5.0)

Genes assigned to this bin (1):
- LOC8062272 (FIP1[V]-like protein)

MapMan bin: RNA processing > RNA 3'-end processing > mRNA polyadenylation > Cleavage and Polyadenylation Specificity Factor (CPSF) complex > component Fip1
Identifier: 16.3.1.2.6
Parent bin: RNA processing > RNA 3'-end processing > mRNA polyadenylation > Cleavage and Polyadenylation Specificity Factor (CPSF) complex
